Nitrogen metabolism - Weissella soli
KEGG pathway wso00910
Organism: Weissella soli (Prokaryotes > Bacteria > Bacilli > Weissella)
Projected from a reference pathway through KEGG orthologs, so not all of it need apply to this organism.
Only part of this genome's gene assignments is listed here.
Class: Metabolism > Energy metabolism

The biological process of the nitrogen cycle is a complex interplay among different microorganisms catalyzing different reactions, where nitrogen is found in various oxidation states ranging from +5 in nitrate to -3 in ammonia. The core nitrogen cycle involves four reduction pathways and two oxidation pathways. Nitrogen fixation is the process of reducing atmospheric molecular nitrogen to ammonia, a biologically useful reduced form incorporated into amino acids and other vital compounds. The ability of fixing atmospheric nitrogen by the nitrogenase enzyme complex is present in restricted prokaryotes (diazotrophs). The other reduction pathways are assimilatory nitrate reduction and dissimilatory nitrate reduction both for conversion to ammonia, and denitrification. Denitrification is a respiration in which nitrate or nitrite is reduced as a terminal electron acceptor under low oxygen or anoxic conditions, producing gaseous nitrogen compounds (N2, NO and N2O) to the atmosphere. The two oxidation pathways are nitrification and anaerobic ammonium oxidation (anammox). Nitrification is the oxidation of ammonia (NH3) with oxygen into nitrite followed by the oxidation of nitrite into nitrate. The first step is performed by ammonia-oxidizing microorganisms (e.g., Nitrosomonas and Nitrosococcus) and the second step by nitrite-oxidizing microorganisms (e.g., Nitrobacter). Anammox is a biochemical process of oxidizing ammonium (NH4+) into dinitrogen gas (N2) using nitrite as an electron acceptor. It occurs in the anammoxosome, a membrane bound compartment inside the cytoplasm, of anammox bacteria (e.g., Planctomycetes).

Reactions
Ammonia => L-Glutamine. ATP + L-Glutamate + Ammonia <=> ADP + Orthophosphate + L-Glutamine (R00253, EC 6.3.1.2). Catalysed by glutamine synthetase: glnA (WSWS_01304).
CO2 => HCO3-. HCO3- + H+ <=> CO2 + H2O (R10092, EC 4.2.1.1). Catalysed by carbonic anhydrase: WSWS_00586.
